Hypericibacter-adhaerens (paromita98/RECONSTRUCTION-OF-GENOME-SCALE-METABOLIC-MODEL): PWY-8086-GS
Organism: Hypericibacter adhaerens
10 reactions and 13 genes.

1. (S)-malate:NAD+ oxidoreductase, EC 1.1.1.37
   NAD + L-Malate <-> H+ + NADH + Oxaloacetate  (cytosol)
   Genes: NZ_CP042582_1_4872494_4873447 or NZ_CP042582_1_5237069_5236122

2. (R)-Methylmalonyl-CoA CoA-carbonylmutase, EC 5.4.99.2
   L-methylmalonyl-CoA <-> Succinyl-CoA  (cytosol)
   Genes: NZ_CP042582_1_4775130_4773013 or NZ_CP042582_1_4912796_4910910

3. (S)-malate hydro-lyase (fumarate-forming), EC 4.2.1.2
   L-Malate <-> H2O + Fumarate  (cytosol)
   Genes: NZ_CP042582_1_1360981_1359605

4. fumarate reductase, EC 1.3.5.1
   Fumarate + Menaquinol 8 -> Succinate + Menaquinone 8  (cytosol)
   Genes: NZ_CP042582_1_5242369_5241689 or NZ_CP042582_1_5247734_5245953

5. succinate dehydrogenase (menaquinol 7:0 proton), EC 1.3.5.1
   Fumarate [cytosol] + mql7 [extracellular space] <-> Succinate [cytosol] + Menaquinone 7 [extracellular space]
   Genes: NZ_CP042582_1_5242369_5241689 or NZ_CP042582_1_5247734_5245953

6. fumarate reductase, EC 1.3.5.1
   Fumarate + 2-Demethylmenaquinol 8 -> Succinate + 2-Demethylmenaquinone 8  (cytosol)
   Genes: NZ_CP042582_1_5242369_5241689 or NZ_CP042582_1_5247734_5245953

7. fumarate reductase, EC 1.3.5.1, 1.3.5.4
   Fumarate + Menaquinol6 -> Succinate + Menaquinone6  (cytosol)
   Genes: NZ_CP042582_1_5242369_5241689 or NZ_CP042582_1_5247734_5245953

8. succinate dehydrogenase (methylmenaquinol 7: 0proton), EC 1.3.5.1
   Fumarate [cytosol] + methymenaquinol 7 [extracellular space] -> Succinate [cytosol] + methylmenaquinone 7 [extracellular space]
   Genes: NZ_CP042582_1_5242369_5241689 or NZ_CP042582_1_5247734_5245953

9. Methylmalonyl-CoA epimerase, EC 5.1.99.1
   L-methylmalonyl-CoA <-> D-methylmalonyl-CoA  (cytosol)
   Genes: NZ_CP042582_1_2601987_2601586

10. methylmalonyl-CoA carboxy-lyase, EC 4.1.1.9
   H+ + L-methylmalonyl-CoA -> CO2 + Propionyl-CoA  (cytosol)
   Genes: NZ_CP042582_1_1431674_1432903 or NZ_CP042582_1_1912744_1911545 or NZ_CP042582_1_2110113_2111642 or NZ_CP042582_1_2123568_2125187 or NZ_CP042582_1_3498466_3497210